Organism: Otolemur garnettii. Proteins placed by automatic annotation (unreviewed entries).

Sub-pathway: succinyl-CoA from propanoyl-CoA
Step 1 of 3: propionyl-CoA carboxylase (EC 6.4.1.3). Genes: PCCA (H0XGT6)
  propanoyl-CoA + hydrogencarbonate + ATP = (S)-methylmalonyl-CoA + ADP + phosphate + H(+) [RHEA:23720]
  butanoyl-CoA + hydrogencarbonate + ATP = (2S)-ethylmalonyl-CoA + ADP + phosphate + H(+) [RHEA:59520]

Pathway: propanoyl-CoA degradation (metabolic intermediate metabolism) in Otolemur garnettii.
